L-serine biosynthesis in Mus caroli

Class: Amino-acid biosynthesis. Proteins placed by automatic annotation (unreviewed entries).

Sub-pathway: L-serine from 3-phospho-D-glycerate
Step 1 of 3: phosphoglycerate dehydrogenase (EC 1.1.1.95). Genes: Phgdh (A0A6P5PMS3)
  (2R)-3-phosphoglycerate + NAD(+) = 3-phosphooxypyruvate + NADH + H(+) [RHEA:12641]
Step 2 of 3: phosphoserine transaminase (EC 2.6.1.52). Genes: Psat1 (A0A6P5P0I8)
  O-phospho-L-serine + 2-oxoglutarate = 3-phosphooxypyruvate + L-glutamate [RHEA:14329]
Step 3 of 3: phosphoserine phosphatase (EC 3.1.3.3). Genes: Psph (A0A6P7R7S5)
  O-phospho-D-serine + H2O = D-serine + phosphate [RHEA:24873]
  O-phospho-L-serine + H2O = L-serine + phosphate [RHEA:21208]
